MapMan bin: Lipid metabolism > fatty acid biosynthesis > citrate shuttle > ATP-dependent citrate lyase heterodimer > beta chain
Species: Aquilegia oxysepala
Database: MapMan bin assignment (PLAZA 5.0)
Identifier: 5.1.1.2.2
Parent bin: Lipid metabolism > fatty acid biosynthesis > citrate shuttle > ATP-dependent citrate lyase heterodimer

Genes assigned to this bin (1):
- Aqoxy2G02719
